Cell cycle organisation > cytokinesis > preprophase microtubule organization > TON1-TRM-PP2A (TTP) preprophase band formation complex > component TRM
Miscanthus sinensis, MapMan bin assignment (PLAZA 5.0)

Identifier: 13.4.1.2.2
Parent bin: Cell cycle organisation > cytokinesis > preprophase microtubule organization > TON1-TRM-PP2A (TTP) preprophase band formation complex

Genes assigned to this bin (6):
Misin01G318400, Misin02G307600, Misin03G114200, Misin03G297800, Misin04G135400, MisinT292400
